Organism: Chimaeribacter californicus. Proteins placed by automatic annotation (unreviewed entries).

Sub-pathway: pyridoxine 5'-phosphate from D-erythrose 4-phosphate
Step 1 of 5: erythrose-4-phosphate dehydrogenase (EC 1.2.1.72). Genes: epd (CYR55_20775, A0A2N5DVV8)
  D-erythrose 4-phosphate + NAD(+) + H2O = 4-phospho-D-erythronate + NADH + 2 H(+) [RHEA:12056]
Step 2 of 5: 4-phosphoerythronate dehydrogenase (EC 1.1.1.290). Genes: pdxB (CYR55_16235, A0A2N5E0Z4)
  4-phospho-D-erythronate + NAD(+) = (R)-3-hydroxy-2-oxo-4-phosphooxybutanoate + NADH + H(+) [RHEA:18829]
Step 3 of 5: phosphoserine transaminase (EC 2.6.1.52). Genes: serC (CYR55_00310, A0A2N5EFJ5)
  4-(phosphooxy)-L-threonine + 2-oxoglutarate = (R)-3-hydroxy-2-oxo-4-phosphooxybutanoate + L-glutamate [RHEA:16573]
  O-phospho-L-serine + 2-oxoglutarate = 3-phosphooxypyruvate + L-glutamate [RHEA:14329]
Step 4 of 5: 4-hydroxythreonine-4-phosphate dehydrogenase (EC 1.1.1.262). Genes: pdxA (CYR55_03885, A0A2N5EEU9)
  4-(phosphooxy)-L-threonine + NAD(+) = 3-amino-2-oxopropyl phosphate + CO2 + NADH [RHEA:32275]
Step 5 of 5: pyridoxine 5'-phosphate synthase (EC 2.6.99.2). Genes: pdxJ (CYR55_11190, A0A2N5E614)
  3-amino-2-oxopropyl phosphate + 1-deoxy-D-xylulose 5-phosphate = pyridoxine 5'-phosphate + phosphate + 2 H2O + H(+) [RHEA:15265]

Pathway: pyridoxine 5'-phosphate biosynthesis (cofactor biosynthesis) in Chimaeribacter californicus.
